MapMan bin: Amino acid metabolism > biosynthesis > aspartate family > aspartate-derived amino acids > methionine
Species: Petunia axillaris
Database: MapMan bin assignment (PLAZA 5.0)
Identifier: 4.1.2.2.6
Parent bin: Amino acid metabolism > biosynthesis > aspartate family > aspartate-derived amino acids
Child terms with annotated genes: Amino acid metabolism > biosynthesis > aspartate family > aspartate-derived amino acids > methionine > transsulfuration pathway (5); Amino acid metabolism > biosynthesis > aspartate family > aspartate-derived amino acids > methionine > L-homocysteine S-methyltransferase activities (3); Amino acid metabolism > biosynthesis > aspartate family > aspartate-derived amino acids > methionine > S-methylmethionine cycle (4); Amino acid metabolism > biosynthesis > aspartate family > aspartate-derived amino acids > methionine > salvage pathway (11)

Amino acid metabolism > biosynthesis > aspartate family > aspartate-derived amino acids > methionine > transsulfuration pathway (5):
Peaxi162Scf00420g00564, Peaxi162Scf00629g00115, Peaxi162Scf00451g00513, Peaxi162Scf00166g01052, Peaxi162Scf00970g00166

Amino acid metabolism > biosynthesis > aspartate family > aspartate-derived amino acids > methionine > L-homocysteine S-methyltransferase activities (3):
Peaxi162Scf00342g00928, Peaxi162Scf00163g00910, Peaxi162Scf00163g01014

Amino acid metabolism > biosynthesis > aspartate family > aspartate-derived amino acids > methionine > S-methylmethionine cycle (4):
Peaxi162Scf00230g01011 Peaxi162Scf00011g02119 Peaxi162Scf00092g00025 Peaxi162Scf00004g02110

Amino acid metabolism > biosynthesis > aspartate family > aspartate-derived amino acids > methionine > salvage pathway (11):
Peaxi162Scf00316g00526, Peaxi162Scf00316g00065, Peaxi162Scf00027g00211, Peaxi162Scf00362g01054, Peaxi162Scf00069g01630, Peaxi162Scf00152g00233, Peaxi162Scf00152g00332, Peaxi162Scf00316g00076, Peaxi162Scf00316g00074, Peaxi162Scf01343g00158, Peaxi162Scf00016g02426
